Target: Rufy2
Organism: Mus musculus (translated from human by orthology)
Identifier: Q8R4C2
Protein name: RUN and FYVE domain-containing protein 2

Regulation collected from pathway and interaction resources:
1. Bmx (Cytoplasmic tyrosine-protein kinase BMX) acts on Rufy2 [HPRD, MPPI, PhosphoPoint; PMID 11877430]
2. Epha3 acts on Rufy2 [HPRD, PhosphoPoint; PMID 11877430]
3. Foxp3 (Forkhead box protein P3) regulates transcription of Rufy2 [HTRIdb; PMID 20554955]